One subsystem of Path2Models BMID000000141072, a genome-scale metabolic model of Podospora anserina (strain S / ATCC MYA-4624 / DSM 980 / FGSC 10383): 15 reactions and 11 genes.
The model assigns no subsystems; reactions are grouped by the KEGG pathway of their KEGG reaction, so a group may be only a fragment of its pathway. Arrows are two-way because the pipeline did not curate directions.

- 2 H(+) + 5-phosphoribosyl diphosphate + quinolinate(2-) <=> diphosphate(3-) + CO(2) + nicotinate beta-D-ribonucleotide in the intracellular. Nicotinate-nucleotide:pyrophosphate phosphoribosyltransferase (carboxylating) (EC 2.4.2.19), encoded by PODANS_1_14640 [PODANSg3931].
- nicotinate beta-D-ribonucleotide + H2O <=> beta-D-ribosylnicotinate + phosphate in the intracellular. Nicotinate D-ribonucleotide phosphohydrolase (EC 3.1.3.5), encoded by PODANS_6_11250 [PODANSg3831].
- H(+) + nicotinate beta-D-ribonucleotide + ADP <=> beta-D-ribosylnicotinate + ATP in the intracellular. ATP:beta-D-ribosylnicotinate 5-phosphotransferase (EC 2.7.1.173), encoded by PODANS_3_4940 [PODANSg6318].
- H(+) + nicotinate + beta-D-ribose <=> beta-D-ribosylnicotinate + H2O in the intracellular. nicotinate D-ribonucleoside ribohydrolase (EC 3.2.2.3), encoded by PODANS_1_10270 [PODANSg5725].
- H(+) + nicotinate beta-D-ribonucleotide + ATP <=> diphosphate(3-) + deamido-NAD(2-) in the intracellular. ATP:nicotinamide-nucleotide adenylyltransferase (EC 2.7.7.1, 2.7.7.18), encoded by PODANS_4_6620 [PODANSg3205].
- H2O + ATP + deamido-NAD(2-) + L-glutamine zwitterion <=> H(+) + diphosphate(3-) + AMP + NAD(+) + L-glutamate in the intracellular. Deamido-NAD+:L-glutamine amido-ligase (AMP-forming) (EC 6.3.1.5, 6.3.5.1), encoded by PODANS_2_3150 [PODANSg8100].
- H(+) + ATP + beta-nicotinamide D-ribonucleotide <=> diphosphate(3-) + NAD(+) in the intracellular. ATP:nicotinamide-nucleotide adenylyltransferase (EC 2.7.7.1, 2.7.7.18), encoded by PODANS_4_6620 [PODANSg3205].
- NADPH + NAD(+) <=> NADH(2-) + NADP(+) in the intracellular. NADPH:NAD+ oxidoreductase (EC 1.6.1.1, 1.6.1.2), encoded by PODANS_2_7130 [PODANSg8538].
- H(+) + NADP(+) + ADP <=> ATP + NAD(+) in the intracellular. ATP:NAD+ 2'-phosphotransferase (EC 2.7.1.23), encoded by PODANS_2_7130 [PODANSg8538].
- H2O + NAD(+) <=> H(+) + nicotinamide + ADP-D-ribose in the intracellular. NAD nucleosidase, mitochondrial (EC 3.2.2.5, 3.2.2.6, 3.5.1.-), encoded by PODANS_4_8570 [PODANSg2997] or PODANS_1_15580 [PODANSg4030] or PODANS_1_12140 [PODANSg5918].
- H(+) + nicotinamide + beta-D-ribose <=> beta-nicotinamide D-riboside + H2O in the intracellular. N-ribosylnicotinamide ribohydrolase (EC 3.2.2.1, 3.2.2.3), encoded by PODANS_1_10270 [PODANSg5725].
- H2O + beta-nicotinamide D-ribonucleotide <=> beta-nicotinamide D-riboside + phosphate in the intracellular. Nicotinamide ribonucleotide phosphohydrolase (EC 3.1.3.5), encoded by PODANS_6_11250 [PODANSg3831].
- H(+) + beta-nicotinamide D-ribonucleotide + ADP <=> beta-nicotinamide D-riboside + ATP in the intracellular. ATP:N-ribosylnicotinamide 5'-phosphotransferase (EC 2.7.1.22), encoded by PODANS_3_4940 [PODANSg6318].
- H(+) + diphosphate(3-) + AMP + NAD(+) <=> NH4(+) + ATP + deamido-NAD(2-) in the intracellular. deamido-NAD+:ammonia ligase (AMP-forming) (EC 6.3.1.5, 6.3.5.1), encoded by PODANS_2_3150 [PODANSg8100].
- H(+) + nicotinate + 5-phosphoribosyl diphosphate <=> diphosphate(3-) + nicotinate beta-D-ribonucleotide in the intracellular. Nicotinate D-ribonucleotide:diphosphate phosphoribosyltransferase (EC 2.4.2.11), encoded by PODANS_1_2320 [PODANSg09475].

Subsystem: Nicotinate and nicotinamide metabolism